Organism: Bradyrhizobium rifense. Proteins placed by automatic annotation (unreviewed entries).

Sub-pathway: malonyl-CoA from acetyl-CoA
Step 1 of 1: biotin carboxylase (EC 6.3.4.14). Genes: accC (FXB40_17090, A0A5D3KEW2), FXB40_07885 (A0A5D3KK83), accC (FXB40_01390, A0A5D3L1G8)
  N(6)-biotinyl-L-lysyl-[protein] + hydrogencarbonate + ATP = N(6)-carboxybiotinyl-L-lysyl-[protein] + ADP + phosphate + H(+) [RHEA:13501]
Step 1 of 1: acetyl-CoA carboxytransferase (EC 2.1.3.15). Genes: accA (FXB40_28300, A0A5D3K6Q5), accD (FXB40_17555, A0A5D3KDL7)
  N(6)-carboxybiotinyl-L-lysyl-[protein] + acetyl-CoA = N(6)-biotinyl-L-lysyl-[protein] + malonyl-CoA [RHEA:54728]

Pathway: malonyl-CoA biosynthesis (lipid metabolism) in Bradyrhizobium rifense.
